# External stimuli response > symbiont > symbiosis signalling pathway > ubiquitin E3 ligase (CERBERUS/LIN)

Organism: Setaria italica
Source: MapMan bin assignment (PLAZA 5.0)

Genes assigned to this bin (1):
- Seita.5G008400

Identifier: 26.10.1.9
Parent bin: External stimuli response > symbiont > symbiosis signalling pathway
